MapMan bin: Protein homeostasis > ubiquitin-proteasome system > ubiquitin-fold protein conjugation > SUMO conjugation (sumoylation) > SUMO E3 ligase activities
Species: Salvia bowleyana
Database: MapMan bin assignment (PLAZA 5.0)
Identifier: 19.2.2.2.4
Parent bin: Protein homeostasis > ubiquitin-proteasome system > ubiquitin-fold protein conjugation > SUMO conjugation (sumoylation)
Child terms with annotated genes: Protein homeostasis > ubiquitin-proteasome system > ubiquitin-fold protein conjugation > SUMO conjugation (sumoylation) > SUMO E3 ligase activities > E3 ligase (SIZ1) (2)

Protein homeostasis > ubiquitin-proteasome system > ubiquitin-fold protein conjugation > SUMO conjugation (sumoylation) > SUMO E3 ligase activities > E3 ligase (SIZ1) (2):
SalBow3G3621, SalBow3G4476
